Organism: Setaria viridis
Source: MapMan bin assignment (PLAZA 5.0)

Genes assigned to this bin (1):
- LOC117848526 (ribonuclease MRP protein subunit POP4)

MapMan bin: RNA processing > ribonuclease activities > RNA-dependent RNase P complex > component RPP29/POP4
Identifier: 16.6.3.4
Parent bin: RNA processing > ribonuclease activities > RNA-dependent RNase P complex
